# [Pyruvate dehydrogenase [lipoamide]] kinase isozyme 1, mitochondrial ([Pyruvate dehydrogenase (acetyl-transferring)] kinase isozyme 1, mitochondrial, Pdk1, UniProt Q63065)

Organism: Rattus norvegicus
EC: 2.7.11.2
Copies in the complex: 2

## Function
Kinase that plays a key role in regulation of glucose and fatty acid metabolism and homeostasis via phosphorylation of the pyruvate dehydrogenase subunits PDHA1 and PDHA2. This inhibits pyruvate dehydrogenase activity, and thereby regulates metabolite flux through the tricarboxylic acid cycle, down-regulates aerobic respiration and inhibits the formation of acetyl-coenzyme A from pyruvate. Plays an important role in cellular responses to hypoxia and is important for cell proliferation under hypoxia. Protects cells against apoptosis in response to hypoxia and oxidative stress.

## Reactions it takes part in
Phosphatidylinositol 3-kinase => 1-phosphatidylinositol 4,5-bisphosphate phosphodiesterase gamma-1 + [Pyruvate dehydrogenase [lipoamide]] kinase isozyme 1, mitochondrial + Ras-related C3 botulinum toxin substrate 1
[Pyruvate dehydrogenase [lipoamide]] kinase isozyme 1, mitochondrial => RAC-alpha serine/threonine-protein kinase